Organism: Parvularcula mediterranea. Proteins placed by automatic annotation (unreviewed entries).

Sub-pathway: UDP from UMP (UMPK route)
Step 1 of 1: UMP kinase (EC 2.7.4.22). Genes: pyrH (HK107_10255, A0A7Y3W5P1)
  UMP + ATP = UDP + ADP [RHEA:24400]

Sub-pathway: CTP from UDP
Step 2 of 2: CTP synthase (glutamine hydrolyzing) (EC 6.3.4.2). Genes: pyrG (HK107_10800, A0A7Y3W603)
  UTP + L-glutamine + ATP + H2O = CTP + L-glutamate + ADP + phosphate + 2 H(+) [RHEA:26426]
  UTP + NH4(+) + ATP = CTP + ADP + phosphate + 2 H(+) [RHEA:16597]
  L-glutamine + H2O = L-glutamate + NH4(+) [RHEA:15889]

Pathway: CTP biosynthesis via de novo pathway (pyrimidine metabolism) in Parvularcula mediterranea.
